Lysine degradation - Litchfieldia suaedae
KEGG pathway csua00310
Organism: Litchfieldia suaedae (Prokaryotes > Bacteria > Bacilli > Litchfieldia)
The steps and any description are KEGG's general ones. This genome's genes are matched to them by orthology.
Class: Metabolism > Amino acid metabolism

## Reactions
5-Oxopentanoate <=> Glutarate. 5-Oxopentanoate + NAD+ + H2O <=> Glutarate + NADH + H+ (R02401, EC 1.2.1.20). Catalysed by succinate-semialdehyde dehydrogenase / glutarate-semialdehyde dehydrogenase: IM538_23080.
Crotonoyl-CoA => (S)-3-Hydroxybutanoyl-CoA. (S)-3-Hydroxybutanoyl-CoA <=> Crotonoyl-CoA + H2O (R03026, EC 4.2.1.17). Catalysed by enoyl-CoA hydratase: IM538_12565.
Acetoacetyl-CoA => Acetyl-CoA. 2 Acetyl-CoA <=> CoA + Acetoacetyl-CoA (R00238, EC 2.3.1.16, 2.3.1.9). Catalysed by acetyl-CoA C-acetyltransferase: IM538_04455, IM538_04895, IM538_16245, IM538_22775.
L-Lysine <=> D-Lysine (R00460, EC 5.1.1.10). Catalysed by amino-acid racemase: IM538_19385.
[Dihydrolipoyllysine-residue succinyltransferase] S-glutaryldihydrolipoyllysine => Glutaryl-CoA. Glutaryl-CoA + Enzyme N6-(dihydrolipoyl)lysine <=> CoA + [Dihydrolipoyllysine-residue succinyltransferase] S-glutaryldihydrolipoyllysine (R02571, EC 2.3.1.61). Catalysed by 2-oxoglutarate dehydrogenase E2 component (dihydrolipoamide succinyltransferase): odhB (IM538_07045).
Enzyme N6-(dihydrolipoyl)lysine => Enzyme N6-(lipoyl)lysine. Enzyme N6-(dihydrolipoyl)lysine + NAD+ <=> Enzyme N6-(lipoyl)lysine + NADH + H+ (R07618, EC 1.8.1.4). Catalysed by dihydrolipoyl dehydrogenase: lpdA (IM538_10005), lpdA (IM538_12490), lpdA (IM538_16465).
L-Lysine <=> (3S)-3,6-Diaminohexanoate (R00461, EC 5.4.3.2). Catalysed by lysine 2,3-aminomutase: ablA (IM538_14840).
Acetoacetate + Butanoyl-CoA => Acetoacetyl-CoA. Butanoyl-CoA + Acetoacetate <=> Butanoic acid + Acetoacetyl-CoA (R01365, EC 2.8.3.9). Catalysed by acetate CoA/acetoacetate CoA-transferase alpha subunit: IM538_14865; acetate CoA/acetoacetate CoA-transferase beta subunit: IM538_14860.
D-Lysine <=> 6-Amino-2-oxohexanoate. D-Lysine + 2-Oxo acid <=> 6-Amino-2-oxohexanoate + D-Amino acid (R02851, EC 2.6.1.21). Catalysed by D-alanine transaminase: dat (IM538_14910).
4-Trimethylammoniobutanal => 4-Trimethylammoniobutanoate. 4-Trimethylammoniobutanal + NAD+ + H2O <=> 4-Trimethylammoniobutanoate + NADH + H+ (R03283, EC 1.2.1.3). Catalysed by aldehyde dehydrogenase (NAD+): IM538_02505, IM538_12555, IM538_13640.
